Exchange and demand reactions in Lactobacillus manihotivorans DSM 13343 JCM 12514
Subsystem of EMBL GEMs Lactobacillus manihotivorans DSM 13343 JCM 12514, a genome-scale metabolic model of Lactobacillus manihotivorans DSM 13343 JCM 12514. It holds 145 reactions.

Boundary reactions, extracellular space, both ways: (S)-Propane-1,2-diol; D-Glucose; H2O; 2',3'-Cyclic AMP; 2',3'-Cyclic CMP; 2',3'-Cyclic GMP; 2',3'-Cyclic UMP; H+; 2 Hydroxymethyl phenol; 2-Phosphoglycolate; L-Leucine; 3'-AMP; 3'-cmp; 3'-GMP; 3'-UMP; L-Alanine; Chloride; L-alanine-D-glutamate-meso-2,6-diaminoheptanedioate-D-alanine; Dextrin; L-Arabinose; L Arabinitol; Acetaldehyde; Choline; N-Acetylmuramate; N-Acetylneuraminate; Phosphate; Riboflavin; Adenosine; Ammonium; Adenine; D-Alanyl-D-alanine; L-Asparagine; D-Alanine; L-Glutamine; Glycine; L-Serine; L-Threonine; L-Arginine; Cys-Gly; Maltose; N-Acetyl-D-glucosamine(anhydrous)N-Acetylmuramic acid; D Arabinose; Fe3+; Arbutin; L-Lysine; Ornithine; L-Aspartate; L-Phenylalanine; Potassium; Beta-Alanine; Cellobiose; Methanol; Alpha Methyl D glucoside; Beta Methylglucoside; Butanesulfonate; Benzyl alcohol; Benzoate; Calcium; Magnesium; Mn2+; Co2+; Zinc; Succinate; Cold adapted KDO(2)-lipid (A); CO2; Coenzyme A; Cu2+; Cu+; O2; L-Glutamate; Cytidine; Diacetyl; Dimethyl sulfide; Dimethyl sulfoxide; Deoxyribose; D-Serine; Fe2+; Enterochelin; Fe-enterobactin; D-Fructose; D-Galactonate; Galactitol; D-Glucosamine; D-Gluconate; D Gluconate; D-Glucarate; D-Glucuronate; Glycerol 3-phosphate; D-Glyceraldehyde; Glycine betaine; Glycerol; Guanosine; Guanine; Hydrogen sulfide; 4-Hydroxyphenylacetate; Hydroquinone; Hypoxanthine; L-Isoleucine; Myo-Inositol; Lactose; Maltoheptaose; D-Mannose; Two linked disacharide pentapeptide murein units (uncrosslinked, middle of chain); Two disacharide linked murein units, pentapeptide crosslinked tetrapeptide (A2pm->D-ala) (middle of chain); Two disacharide linked murein units, pentapeptide corsslinked tripeptide (A2pm->A2pm) (middle of chain); Three linked disacharide pentapeptide murein units (uncrosslinked, middle of chain); Three disacharide linked murein units (pentapeptide crosslinked tetrapeptide (A2pm->D-ala) tetrapeptide corsslinked tetrapeptide (A2pm->D-ala)) (middle of chain); Melibiose; L-Methionine; L Methionine S oxide; L methionine R oxide; Undecaprenyl-diphospho-N-acetylmuramoyl-(N-acetylglucosamine)-L-ala-D-glu-meso-2,6-diaminopimeloyl-D-ala-D-ala; Undecaprenyl diphosphate; Nitrous oxide; Nicotinate; NMN; Nitrite; Nitrate; Nitric oxide; Uridine; (R)-Pantothenate; Putrescine; Pyruvate; Sulfate; Urate; L-Valine; Raffinose; Ribitol; Spermidine; Urea; L-Rhamnose; Salmochelin-S4; Salicin; Sulfite; Sulfur; Sucrose; Trehalose; Thiosulfate; Trithionate; Undecaprenyl phosphate; Uracil; Xanthine.
Boundary reactions, cytosol, leaves the system: P-Cresol; 5'-deoxyribose; 4-hydroxy-5-methyl-3(2H)-furanone.